UDP-alpha-D-glucuronate biosynthesis in Piromyces finnis

Class: Nucleotide-sugar biosynthesis. Proteins placed by automatic annotation (unreviewed entries).

Sub-pathway: UDP-alpha-D-glucuronate from UDP-alpha-D-glucose
Step 1 of 1: UDP-glucose 6-dehydrogenase (EC 1.1.1.22). Genes: BCR36DRAFT_337421 (A0A1Y1UXZ7)
  UDP-alpha-D-glucose + 2 NAD(+) + H2O = UDP-alpha-D-glucuronate + 2 NADH + 3 H(+) [RHEA:23596]
